Phospholipid metabolism in Kineosphaera limosa NBRC 100340

Class: Lipid metabolism. Proteins placed by automatic annotation (unreviewed entries).

Other members. Genes: pgsA (KILIM_004_00660, K6WKF9)
